# Phosphotransferase system (PTS) - Colwellia sp. PAMC 21821
KEGG pathway colw02060
Organism: Colwellia sp. PAMC 21821 (Prokaryotes > Bacteria > other Gammaproteobacteria > Colwellia)
Genes are placed on KEGG's reference pathway by orthology. The organism may not use every step.
Class: Environmental Information Processing > Membrane transport

The phosphoenolpyruvate (PEP)-dependent phosphotransferase system (PTS) is a major mechanism used by bacteria for uptake of carbohydrates, particularly hexoses, hexitols, and disaccharides, where the source of energy is from PEP. The PTS consists of two general components, enzyme I (EI) and histidine phosphocarrier protein (HPr), and of membrane-bound sugar specific permeases (enzymes II). Each enzyme II (EII) complex consists of one or two hydrophobic integral membrane domains (domains C and D) and two hydrophilic domains (domains A and B). EII complexes may exist as distinct proteins or as a single multidomain protein. The PTS catalyzes the uptake of carbohydrates and their conversion into their respective phosphoesters during transport. There are four successive phosphoryl transfers in the PTS. Initial autophosphorylation of EI, using PEP as a substrate, is followed by transfer of the phosphoryl group from EI to HPr. EIIA catalyzes the self-phosphoryl transfer from HPr after which the phosphoryl group is transferred to histidine or cysteine residues of EIIB. The sugar is transported through the membrane-bound EIIC and is phosphorylated by the appropriate sugar-specific EIIB.

## Interactions and regulation (reference wiring, genes placed by orthology)
  Key: -> activation, -| inhibition, => induced expression, =| repressed expression, --- binding, -+- dissociation, ..> indirect effect, -/- lost interaction, ... state change.
  A3Q33_12405 [ptsP] -> A3Q33_06510 [ptsO] (phosphorylation)
  A3Q33_06510 [ptsO] -> A3Q33_06500 [ptsN] (phosphorylation)
  Nitrogen is linked to A3Q33_06500 [ptsN] (relation type not given)

## Genes
  A3Q33_06500: PTS sugar transporter [K02806; EC 2.7.1.-]
  A3Q33_06510: phosphate ABC transporter permease [K08485]
  A3Q33_12405: hypothetical protein [K08484; EC 2.7.3.9]

## Compounds on the reference map, across all species
Pyruvate; D-Glucose; Ascorbate; Phosphoenolpyruvate; Sucrose; D-Glucose 6-phosphate; D-Fructose; D-Galactose; N-Acetyl-D-glucosamine; D-Mannose; Cellobiose; Maltose; Lactose; D-Mannose 6-phosphate; D-Glucosamine; D-Glucosamine 6-phosphate; D-Fructose 1,6-bisphosphate; N-Acetyl-D-glucosamine 6-phosphate; Mannitol; D-Mannitol 1-phosphate; alpha,alpha'-Trehalose 6-phosphate; Nitrogen; D-Sorbitol; alpha,alpha-Trehalose; D-Fructose 1-phosphate; Sorbitol 6-phosphate; D-Galactose 6-phosphate; N-Acetyl-D-galactosamine; Salicin; Sorbose; Chitobiose; Galactitol; D-Glucoside; D-Galactosamine; N-Acetylmuramate; Sorbose 1-phosphate; Maltose 6'-phosphate; 2-Amino-2-deoxy-D-gluconate; 6-Phospho-beta-D-glucosyl-(1,4)-D-glucose; Lactose 6'-phosphate; Arbutin; Arbutin 6-phosphate; Salicin 6-phosphate; Galactitol 1-phosphate; N-Acetyl-D-galactosamine 6-phosphate; D-Galactosamine 6-phosphate; 2-O-(alpha-D-Mannosyl)-D-glycerate; L-Ascorbate 6-phosphate; Fructoselysine; Fructoselysine 6-phosphate; Sucrose 6-phosphate; N-Acetylmuramic acid 6-phosphate; 2-O-(6-Phospho-alpha-mannosyl)-D-glycerate; D-Glucosaminate-6-phosphate; Glucoselysine; Glucoselysine-6-phosphate; N,N'-Diacetylchitobiose 6'-phosphate

## Related pathways
  Fructose and mannose metabolism
